Arachidonic acid metabolism - Cryptotermes secundus (drywood termite)
KEGG pathway csec00590
Organism: Cryptotermes secundus (drywood termite) (Eukaryotes > Animals > Insects > other Insecta)
Projected from a reference pathway through KEGG orthologs, so not all of it need apply to this organism.
Class: Metabolism > Lipid metabolism

## Reactions
* Phosphatidylcholine <=> Arachidonate. Phosphatidylcholine + H2O <=> 1-Acyl-sn-glycero-3-phosphocholine + Arachidonate (R01317, EC 3.1.1.4). Catalysed by secretory phospholipase A2: 111863777, 111869405, 111869415, 111869639, 111871274, 111872966; calcium-independent phospholipase A2: iPLA2-VIA (111875780).
* Prostaglandin F2alpha => 15-Keto-prostaglandin F2alpha. Prostaglandin F2alpha + NAD+ <=> 15-Keto-prostaglandin F2alpha + NADH + H+ (R02683, EC 1.1.1.141). Catalysed by 15-hydroxyprostaglandin dehydrogenase (NAD): 111865951, 111865952, 111867622.
* Prostaglandin H2 <=> Prostaglandin E2 (R02265, EC 5.3.99.3). Catalysed by microsomal prostaglandin-E synthase 2: Su(P) (111871419); cytosolic prostaglandin-E synthase: p23 (111865120).
* Prostaglandin E2 => (5Z,13E)-11alpha-Hydroxy-9,15-dioxoprost-5,13-dienoate. Prostaglandin E2 + NAD+ <=> (5Z,13E)-11alpha-Hydroxy-9,15-dioxoprost-5,13-dienoate + NADH + H+ (R02580, EC 1.1.1.141). Catalysed by 15-hydroxyprostaglandin dehydrogenase (NAD): 111865951, 111865952, 111867622.
* (5Z,13E)-11alpha-Hydroxy-9,15-dioxoprost-5,13-dienoate => (5Z)-11alpha-Hydroxy-9,15-dioxoprostanoate. (5Z)-11alpha-Hydroxy-9,15-dioxoprostanoate + NAD+ <=> (5Z,13E)-11alpha-Hydroxy-9,15-dioxoprost-5,13-dienoate + NADH + H+ (R04556, EC 1.3.1.48). Catalysed by prostaglandin reductase 1: 111868255, 111869265.
* (5Z,13E)-11alpha-Hydroxy-9,15-dioxoprost-5,13-dienoate => (5Z)-11alpha-Hydroxy-9,15-dioxoprostanoate. (5Z)-11alpha-Hydroxy-9,15-dioxoprostanoate + NADP+ <=> (5Z,13E)-11alpha-Hydroxy-9,15-dioxoprost-5,13-dienoate + NADPH + H+ (R04557, EC 1.3.1.48). Catalysed by prostaglandin reductase 1: 111868255, 111869265.
* Prostaglandin E2 => Prostaglandin F2alpha. Prostaglandin F2alpha + NADP+ <=> Prostaglandin E2 + NADPH + H+ (R02581, EC 1.1.1.184). Catalysed by carbonyl reductase 3: 111870330.
* Prostaglandin H2 <=> Prostaglandin D2 (R02266, EC 5.3.99.2). Catalysed by prostaglandin-H2 D-isomerase / glutathione transferase: 111863661, 111870302.
* 15(S)-HPETE => (15S)-15-Hydroxy-5,8,11-cis-13-trans-eicosatetraenoate. 2 Glutathione + 15(S)-HPETE <=> Glutathione disulfide + (15S)-15-Hydroxy-5,8,11-cis-13-trans-eicosatetraenoate + H2O (R07035, EC 1.11.1.12). Catalysed by phospholipid-hydroperoxide glutathione peroxidase: Gtpx (111863272).
* Leukotriene A4 => Leukotriene B4. Leukotriene A4 + H2O <=> Leukotriene B4 (R03057, EC 3.3.2.6). Catalysed by leukotriene-A4 hydrolase: 111875507.
* Leukotriene B4 => 12-Keto-leukotriene B4. Leukotriene B4 + NAD+ <=> 12-Keto-leukotriene B4 + H+ + NADH (R03863, EC 1.3.1.48). Catalysed by prostaglandin reductase 1: 111868255, 111869265.
* Leukotriene B4 => 12-Keto-leukotriene B4. Leukotriene B4 + NADP+ <=> 12-Keto-leukotriene B4 + H+ + NADPH (R03864, EC 1.3.1.48). Catalysed by prostaglandin reductase 1: 111868255, 111869265.
* Leukotriene C4 => Leukotriene D4. Leukotriene C4 + H2O <=> Leukotriene D4 + L-Glutamate (R09875, EC 3.4.19.14). Catalysed by gamma-glutamyltranspeptidase / glutathione hydrolase / leukotriene-C4 hydrolase: 111864315, 111864318, 111864339.
* 5(S)-HPETE => 5(S)-HETE. 2 Glutathione + 5(S)-HPETE <=> Glutathione disulfide + 5(S)-HETE + H2O (R07034, EC 1.11.1.12). Catalysed by phospholipid-hydroperoxide glutathione peroxidase: Gtpx.
* 12(S)-HPETE => 12(S)-HETE. 2 Glutathione + 12(S)-HPETE <=> Glutathione disulfide + 12(S)-HETE + H2O (R13043, EC 1.11.1.12). Catalysed by phospholipid-hydroperoxide glutathione peroxidase: Gtpx.
